MapMan bin: Cell cycle organisation > organellar DNA replication > RNA primer removal > plastidial RNA exonuclease
Species: Utricularia gibba
Database: MapMan bin assignment (PLAZA 5.0)
Identifier: 13.5.6.1
Parent bin: Cell cycle organisation > organellar DNA replication > RNA primer removal

Genes assigned to this bin (1):
- unitig_747.g21468
